Lipoprotein biosynthesis (diacylglyceryl transfer) in Chryseobacterium angstadtii

Class: Protein modification. Proteins placed by automatic annotation (unreviewed entries).

Member: phosphatidylglycerol--prolipoprotein diacylglyceryl transferase (EC 2.5.1.145). Genes: lgt (ACM46_18210, A0A0J7I172), lgt (ACM46_14515, A0A0J7IAB7)
  L-cysteinyl-[prolipoprotein] + a 1,2-diacyl-sn-glycero-3-phospho-(1'-sn-glycerol) = an S-1,2-diacyl-sn-glyceryl-L-cysteinyl-[prolipoprotein] + sn-glycerol 1-phosphate + H(+) [RHEA:56712]
